MapMan bin: Coenzyme metabolism > tetrahydrofolate metabolism > pterin biosynthesis
Species: Sequoiadendron giganteum
Database: MapMan bin assignment (PLAZA 5.0)
Identifier: 7.5.2
Parent bin: Coenzyme metabolism > tetrahydrofolate metabolism
Child terms with annotated genes: Coenzyme metabolism > tetrahydrofolate metabolism > pterin biosynthesis > GTP-cyclohydrolase (GCH1) (1); Coenzyme metabolism > tetrahydrofolate metabolism > pterin biosynthesis > dihydroneopterin aldolase (2)

Coenzyme metabolism > tetrahydrofolate metabolism > pterin biosynthesis > GTP-cyclohydrolase (GCH1) (1):
SEGI_24025

Coenzyme metabolism > tetrahydrofolate metabolism > pterin biosynthesis > dihydroneopterin aldolase (2):
SEGI_12007, SEGI_09372
